Shoot (tiller) formation and regulation of tiller angle

Organism: Cannabis sativa subsp. indica
Source: Plant Reactome R-CSK-9924451; GO: gravitropism (GO:0009630)

Inferred computationally, by protein orthology, from the curated rice pathway; names of forms and residue numbers follow that pathway's proteins.

Part of: Shoot gravitropism: development, growth, and architecture of shoot in response to gravity

Steps (the source gives no order):

1. Transcription of LIC
Outputs: Homologues of OsLIC
Takes place in: nucleoplasm
Where:
  Homologues of OsLIC = any of PK19292.1, PK03600.1
Follows, from another pathway: Phospho BZR/BES is dephosphorylated (in Brassinosteroid signaling)

2. transcription of OsG1
Outputs: PK12404.1
Takes place in: nucleoplasm

Participating genes (3): PK03600.1, PK12404.1, PK19292.1